EMBL GEMs Beggiatoa alba B18LD: genome-scale metabolic model of Beggiatoa alba B18LD
Built automatically with CarveMe from the RefSeq genome (Machado et al. 2018, PMID 30192979).

The model has 1429 reactions, 1073 metabolites and 740 genes. Metabolites by compartment: cytosol 781, periplasm 172, extracellular space 120.
The model file names no subsystems; reactions are grouped by the subsystem or pathway that their identifiers have in BiGG, VMH, KEGG or MetaCyc, so a group may be only a fragment of its pathway.

Subsystems (reactions, genes):
- Cofactor and Prosthetic Group Biosynthesis: 134, 120
- Glycerophospholipid metabolism: 122, 18
- Exchange and demand reactions: 120, 0
- Cell Envelope Biosynthesis: 116, 44
- Transport, Inner Membrane: 97, 62
- Nucleotide Salvage Pathway: 85, 52
- Transport, Outer Membrane Porin: 63, 2
- Alternate Carbon Metabolism: 58, 45
- Membrane Lipid Metabolism: 53, 24
- Transport: 40, 44
- Inorganic Ion Transport and Metabolism: 38, 32
- Lipopolysaccharide Biosynthesis / Recycling: 35, 25
- Arginine and proline metabolism: 29, 25
- PHAs Metabolism: 24, 3
- Murein Recycling: 24, 18
- Purine and Pyrimidine Biosynthesis: 23, 23
- Oxidative Phosphorylation: 22, 36
- Tyrosine, Tryptophan, and Phenylalanine Metabolism: 20, 21
- Valine, leucine, and isoleucine metabolism: 19, 12
- Glycolysis / Gluconeogenesis: 18, 27
- Transport, extracellular: 17, 6
- Methionine Metabolism: 15, 13
- Transport, Outer Membrane: 15, 13
- Murein Biosynthesis: 13, 9
- Threonine and Lysine Metabolism: 12, 10
- Cysteine Metabolism: 11, 18
- Reactions with no subsystem: 11, 12
- Citric Acid Cycle: 10, 11
- Histidine metabolism: 10, 12
- Folate Metabolism: 10, 7
- Nitrogen metabolism: 10, 18
- Glycine and Serine Metabolism: 7, 5
- Aromatic Compounds Degradation, B Ketoadipate pathway: 6, 1
- Alanine and Aspartate Metabolism: 6, 9
- Lysine metabolism: 6, 3
- Anaplerotic Reactions: 6, 7
- 4 hydroxyphenylacetate catabolism: 5, 3
- Pyruvate metabolism: 5, 4
- Vitamins and Cofactor Biosynthesis: 5, 3
- Energy Metabolism: 5, 6
- Pentose phosphate pathway: 5, 4
- Glutamate metabolism: 5, 7
- Methylglyoxal Metabolism: 4, 3
- NAD Metabolism: 4, 2
- Sulfur metabolism: 3, 2
- Glycine, serine, alanine, and threonine metabolism: 3, 2
- Fatty Acid Metabolism: 3, 0
- Nucleotides and nucleic acids: 2, 1
- Propanoate metabolism: 2, 2
- Purine synthesis: 2, 1
- TCA cycle: 2, 3
- Amino Acid Metabolism: 2, 2
- Aromatic Compound degradation: 2, 0
- Pyrimidine metabolism: 2, 2
- Folate biosynthesis: 2, 2
- Riboflavin metabolism: 2, 2
- Fructose and mannose metabolism: 2, 2
- Putative Transporters: 2, 1
- Glyoxylate and dicarboxylate metabolism: 2, 5
- Calvin cycle/Pentose phosphate pathway: 2, 2
- Glutathione metabolism: 2, 3
- Biomass and maintenance functions: 2, 2
- Gluconeogenesis: 2, 2
- Central Metabolism: 2, 3
- Respiration: 2, 2
- Benzoate degradation: 1, 2
- Urea cycle and metabolism of amino groups: 1, 1
- Aminosugars metabolism: 1, 0
- IMP Biosynthesis: 1, 2
- Stickland Reaction: 1, 1
- Purine metabolism: 1, 0
- Valine, leucine and isoleucine degradation: 1, 0
- Fatty acid activation: 1, 3
- Methane metabolism: 1, 4
- Photosynthesis: 1, 0
- Membrane Metabolism: 1, 0
- Glycerolipid metabolism: 1, 1
- Other Amino Acid Metabolism: 1, 0
- Butanoate metabolism: 1, 1
- Tyrosine metabolism: 1, 1
- Amino acids and related molecules: 1, 1
- Starch and sucrose metabolism: 1, 1
- Nucleotide Metabolism: 1, 1
- Polyprenyl Metabolism: 1, 1
- 1 2 Propanediol Catabolism: 1, 1
- Inositol Metabolism: 1, 1
- Nicotinate and nicotinamide metabolism: 1, 1
- Channel-type facilitator: 1, 1
- Other: 1, 0
- Nitrite metabolism: 1, 1
- Aromatic Acid Breakdown: 1, 0
- Vitamin B6 metabolism: 1, 2
- Pyridoxine Metabolism: 1, 1
- Carbon fixation: 1, 2
- Nucleotides: 1, 2
- Glycine, serine and threonine metabolism: 1, 1
- Glycogen and sucrose metabolism: 1, 1
- Oxidoreduction of electron transfer metabolites: 1, 1
- SUCC transport: 1, 1
- Phosphate and sulfur: 1, 2
- Cofactor and Prosthetic Group Metabolism: 1, 3
- Thiamine metabolism: 1, 0
- Tryptophan metabolism: 1, 3
- Aminosugar metabolism: 1, 1
- UREA CYCLE: 1, 7
- Transport, ABC system: 1, 5

Biomass reaction Biomass reaction: 0.000215957 10-Formyltetrahydrofolate + 0.497466 L-Alanine + 0.000215957 S-Adenosyl-L-methionine + 0.286451 L-Arginine + 0.233442 L-Asparagine + 0.233442 L-Aspartate + 52.4155 ATP + 0.00504062 Calcium + 0.00504062 Chloride + 0.000557809 Coenzyme A + 9.68419e-05 Co2+ + 0.129292 CTP + 0.000686609 Cu2+ + 0.0886878 L-Cysteine + 0.0253397 DATP + 0.0261638 DCTP + 0.0261638 DGTP + 0.0253397 DTTP + 0.000215957 Flavin adenine dinucleotide oxidized + 0.00650293 Fe2+ + 0.00756142 Fe3+ + 0.254849 L-Glutamine + 0.254849 L-Glutamate + 0.59329 Glycine + 0.208303 GTP + 47.0666 H2O + 0.0917461 L-Histidine + 0.281354 L-Isoleucine + 0.189029 Potassium + 0.436303 L-Leucine + 0.332324 L-Lysine + 0.148832 L-Methionine + 0.00840103 Magnesium + 0.000215957 5,10-Methylenetetrahydrofolate + 0.000669178 Mn2+ + 9.68419e-05 Menaquinol 8 + 0.00177318 Nicotinamide adenine dinucleotide + 0.000432883 Nicotinamide adenine dinucleotide phosphate + 0.179414 L-Phenylalanine + 0.214074 L-Proline + 0.000215957 Pyridoxal 5'-phosphate + 0.000215957 Riboflavin + 0.208977 L-Serine + 0.004201 Sulfate + 0.000215957 5,6,7,8-Tetrahydrofolate + 0.000215957 Thiamine diphosphate + 0.245675 L-Threonine + 0.0550478 L-Tryptophan + 0.133541 L-Tyrosine + 0.0968419 Undecaprenyl-diphospho-N-acetylmuramoyl-(N-acetylglucosamine)-L-ala-D-glu-meso-2,6-diaminopimeloyl-D-ala-D-ala + 0.139553 UTP + 0.409798 L-Valine + 0.000330231 Zinc => 52.2462 ADP + 52.2462 H+ + 52.242 Phosphate + 0.749462 Diphosphate